Organism: Apibacter raozihei HY041, genome GCF_004014855.1 (Bacteroidota); 3 of 10 orthologous groups of one pathway present.

- AcoB, Pyruvate/2-oxoglutarate/acetoin dehydrogenase complex, dehydrogenase (E1) component, beta subunit (COG0022; EC 1.2.4.1): EOV51_RS00890 (WP_128148902.1, 326 aa), EOV51_RS06320 (WP_128153305.1, 818 aa)
  N(6)-[(R)-lipoyl]-L-lysyl-[protein] + pyruvate + H(+) = N(6)-[(R)-S(8)-acetyldihydrolipoyl]-L-lysyl-[protein] + CO2
- AceF, Pyruvate/2-oxoglutarate dehydrogenase complex, dihydrolipoamide acyltransferase (E2) component (COG0508; EC 2.3.1.12): EOV51_RS01850 (WP_128149271.1, 537 aa), EOV51_RS12705 (WP_128152905.1, 411 aa), EOV51_RS13060 (WP_128152974.1, 446 aa)
  N(6)-[(R)-dihydrolipoyl]-L-lysyl-[protein] + acetyl-CoA = N(6)-[(R)-S(8)-acetyldihydrolipoyl]-L-lysyl-[protein] + CoA
- AcoA, TPP-dependent pyruvate or acetoin dehydrogenase subunit alpha (COG1071; EC 1.2.4.1): EOV51_RS01845 (WP_128149269.1, 334 aa), EOV51_RS06320 (WP_128153305.1, 818 aa)
  N(6)-[(R)-lipoyl]-L-lysyl-[protein] + pyruvate + H(+) = N(6)-[(R)-S(8)-acetyldihydrolipoyl]-L-lysyl-[protein] + CO2
Not found in this genome: PorA (COG0674), PorB (COG1013), PorG (COG1014), PorD (COG1144), PflD (COG1882), AceE (COG2609), PDC1 (COG3961)

Pathway or system: Pyruvate oxidation.
